Protein lipoylation via exogenous pathway in Fusarium subglutinans

Class: Protein modification. Proteins placed by automatic annotation (unreviewed entries).

Other members. Genes: FSUBG_1852 (A0A8H5V7N1)
